# DNAJC15
Organism: Homo sapiens

Predicted complexes listed under this subunit:
TSKU, L3HYPDH, DNAJC15 [hu.MAP3]